Organism: Pseudothauera hydrothermalis GD-2, genome GCF_003345255.1 (Betaproteobacteria); 6 of 8 orthologous groups of one pathway present.

- PlsC, 1-acyl-sn-glycerol-3-phosphate acyltransferase (COG0204; EC 2.3.1.51): DIE29_RS11425 (WP_114649955.1, 273 aa), DIE29_RS12330 (WP_114650330.1, 248 aa), DIE29_RS13715 (WP_102042864.1, 618 aa)
  a 1-acyl-sn-glycero-3-phosphate + an acyl-CoA = a 1,2-diacyl-sn-glycero-3-phosphate + CoA
- CdsA, CDP-diglyceride synthetase (COG0575; EC 2.7.7.41): DIE29_RS06895 (WP_102041777.1, 275 aa)
  a 1,2-diacyl-sn-glycero-3-phosphate + CTP + H(+) = a CDP-1,2-diacyl-sn-glycerol + diphosphate
- Cls, Phosphatidylserine/phosphatidylglycerophosphate/cardiolipin synthase (COG1502; EC 2.7.8.8): DIE29_RS02955 (WP_114649168.1, 385 aa), DIE29_RS05585 (WP_102042016.1, 193 aa)
  a CDP-1,2-diacyl-sn-glycerol + L-serine = a 1,2-diacyl-sn-glycero-3-phospho-L-serine + CMP + H(+)
- Psd, Phosphatidylserine decarboxylase (COG0688; EC 4.1.1.65): DIE29_RS05510 (WP_114649428.1, 285 aa)
  a 1,2-diacyl-sn-glycero-3-phospho-L-serine + H(+) = a 1,2-diacyl-sn-glycero-3-phosphoethanolamine + CO2
- PgsA, Phosphatidylglycerophosphate synthase (COG0558; EC 2.7.8.5): DIE29_RS08735 (WP_102041469.1, 195 aa)
  a CDP-1,2-diacyl-sn-glycerol + sn-glycerol 3-phosphate = a 1,2-diacyl-sn-glycero-3-phospho-(1'-sn-glycero-3'-phosphate) + CMP + H(+)
- PgpA, Phosphatidylglycerophosphatase A (COG1267; EC 3.1.3.27): DIE29_RS13745 (WP_102042870.1, 159 aa)
  a 1,2-diacyl-sn-glycero-3-phospho-(1'-sn-glycero-3'-phosphate) + H2O = a 1,2-diacyl-sn-glycero-3-phospho-(1'-sn-glycerol) + phosphate
Not found in this genome: PlsB (COG2937), PgpB (COG0671)

Pathway or system: Phospholipid biosynthesis.
